Protein lipoylation via endogenous pathway in Salinisphaera orenii subsp. orenii MK-B5

Class: Protein modification. Proteins placed by automatic annotation (unreviewed entries).

Sub-pathway: protein N(6)-(lipoyl)lysine from octanoyl-[acyl-carrier-protein]
Step 1 of 2: lipoyl(octanoyl) transferase (EC 2.3.1.181). Genes: lipB (SAOR_09165, A0A423PNF5)
  octanoyl-[ACP] + L-lysyl-[protein] = N(6)-octanoyl-L-lysyl-[protein] + holo-[ACP] + H(+) [RHEA:17665]
Step 2 of 2: lipoyl synthase (EC 2.8.1.8). Genes: lipA (SAOR_10075, A0A423PM30)
  [[Fe-S] cluster scaffold protein carrying a second [4Fe-4S](2+) cluster] + N(6)-octanoyl-L-lysyl-[protein] + 2 oxidized [2Fe-2S]-[ferredoxin] + 2 S-adenosyl-L-methionine + 4 H(+) = [[Fe-S] cluster scaffold protein] + N(6)-[(R)-dihydrolipoyl]-L-lysyl-[protein] + 4 Fe(3+) + 2 hydrogen sulfide + 2 5'-deoxyadenosine + 2 L-methionine + 2 reduced [2Fe-2S]-[ferredoxin] [RHEA:16585]
